# Nutrient uptake > metal homeostasis > iron > regulation > signal transduction factor (PRI1)

Organism: Selaginella moellendorffii
Source: MapMan bin assignment (PLAZA 5.0)

Genes assigned to this bin (2):
- SMO361G0585
- SMO361G0349

Identifier: 25.4.2.1.2
Parent bin: Nutrient uptake > metal homeostasis > iron > regulation
